Glycerolipid metabolism in Sediminispirochaeta smaragdinae DSM 11293
Subsystem of EMBL GEMs Sediminispirochaeta smaragdinae DSM 11293, a genome-scale metabolic model of Sediminispirochaeta smaragdinae DSM 11293. It holds 3 reactions and 6 genes.
The model file names no subsystems; reactions are grouped by the subsystem or pathway that their identifiers have in BiGG, VMH, KEGG or MetaCyc, so a group may be only a fragment of its pathway.

1. Alcohol dehydrogenase  glycerol  NADP (ALCD19y), EC 1.1.1.72
   D-Glyceraldehyde + H+ + NADPH → Glycerol + NADP+  (cytosol)
   Genes: WP_013255150.1

2. Dihydroxyacetone kinase (DHAK), EC 2.7.1.29
   ATP + Dihydroxyacetone → ADP + Dihydroxyacetone phosphate + H+  (cytosol)
   Genes: WP_013252695.1 or WP_013256129.1

3. D-Glyceraldehyde dehydrogenase (GLYALDDr), EC 1.2.1.3
   D-Glyceraldehyde + H2O + NAD+ → (R)-Glycerate + 2 H+ + NADH  (cytosol)
   Genes: WP_013253388.1 or WP_013255306.1 or WP_041866321.1

Genes: WP_013255150.1, WP_013252695.1, WP_013256129.1, WP_013253388.1, WP_013255306.1, WP_041866321.1